Organism: Sodalis praecaptivus. Proteins placed by automatic annotation (unreviewed entries).

Member: chorismate lyase (EC 4.1.3.40). Genes: ubiC (Sant_3879, W0HYA6)
  chorismate = 4-hydroxybenzoate + pyruvate [RHEA:16505]
Member: 4-hydroxybenzoate polyprenyltransferase (EC 2.5.1.39). Genes: ubiA (Sant_3878, W0I2Z9)
  all-trans-octaprenyl diphosphate + 4-hydroxybenzoate = 4-hydroxy-3-(all-trans-octaprenyl)benzoate + diphosphate [RHEA:27782]
Member: 2-methoxy-6-polyprenyl-1,4-benzoquinol methylase (EC 2.1.1.201); demethylmenaquinone methyltransferase (EC 2.1.1.163). Genes: ubiE (Sant_0249, W0HT18)
  a 2-methoxy-6-(all-trans-polyprenyl)benzene-1,4-diol + S-adenosyl-L-methionine = a 5-methoxy-2-methyl-3-(all-trans-polyprenyl)benzene-1,4-diol + S-adenosyl-L-homocysteine + H(+) [RHEA:28286]
  a 2-demethylmenaquinol + S-adenosyl-L-methionine = a menaquinol + S-adenosyl-L-homocysteine + H(+) [RHEA:42640]
Member: 4-hydroxy-3-polyprenylbenzoate decarboxylase (EC 4.1.1.98). Genes: ubiD (Sant_0256, W0HS44)
  a 4-hydroxy-3-(all-trans-polyprenyl)benzoate + H(+) = a 2-(all-trans-polyprenyl)phenol + CO2 [RHEA:41680]
Member: 3-demethylubiquinol 3-O-methyltransferase (EC 2.1.1.64); 2-polyprenyl-6-hydroxyphenol methylase (EC 2.1.1.222). Genes: ubiG (Sant_1368, W0HVA7)
  a 3-demethylubiquinol + S-adenosyl-L-methionine = a ubiquinol + S-adenosyl-L-homocysteine + H(+) [RHEA:44380]
  a 3-(all-trans-polyprenyl)benzene-1,2-diol + S-adenosyl-L-methionine = a 2-methoxy-6-(all-trans-polyprenyl)phenol + S-adenosyl-L-homocysteine + H(+) [RHEA:31411]
Other members. Genes: yigP (Sant_0250, W0HNB7), ubiB (Sant_0251, W0HS39), ubiH (Sant_0777, W0HTK9), visC (Sant_0778, W0HUN3), ubiV (Sant_3445, W0HXG2), ubiF (Sant_2807, W0HZ71), yhbT (Sant_3443, W0I101), ubiK (Sant_3615, W0I1G0), yhbU (Sant_3444, W0I1X7)

Pathway: ubiquinone biosynthesis (cofactor biosynthesis) in Sodalis praecaptivus.
